Riboflavin biosynthesis in Aliarcobacter butzleri RM4018

Class: Cofactor biosynthesis. Proteins placed by automatic annotation (unreviewed entries).

Sub-pathway: 2-hydroxy-3-oxobutyl phosphate from D-ribulose 5-phosphate
Step 1 of 1: 3,4-dihydroxy-2-butanone-4-phosphate synthase (EC 4.1.99.12). Genes: ribB (Abu_1131, A8ETW7), ribAB (Abu_1228, A8EU64)
  D-ribulose 5-phosphate = (2S)-2-hydroxy-3-oxobutyl phosphate + formate + H(+) [RHEA:18457]

Sub-pathway: 5-amino-6-(D-ribitylamino)uracil from GTP
Step 1 of 4: GTP cyclohydrolase II (EC 3.5.4.25). Genes: ribA (Abu_1237, A8EU70)
  GTP + 4 H2O = 2,5-diamino-6-hydroxy-4-(5-phosphoribosylamino)-pyrimidine + formate + 2 phosphate + 3 H(+) [RHEA:23704]

Not placed at a step:
Other members. Genes: ribD (Abu_2046, A8EWE0)
